# Tryptophan metabolism - Brucella melitensis bv. 1 16M
KEGG pathway bme00380
Organism: Brucella melitensis bv. 1 16M (Prokaryotes > Bacteria > Alphaproteobacteria > Brucella)
Genes are placed on KEGG's reference pathway by orthology. The organism may not use every step.
Class: Metabolism > Amino acid metabolism

## Reactions
* 3-Hydroxyanthranilate => Cinnavalininate. 2 3-Hydroxyanthranilate + 4 Oxygen <=> Cinnavalininate + 2 Superoxide + 2 Hydrogen peroxide + 2 H+ (R02670, EC 1.11.1.6). Catalysed by catalase: BMEII0893.
* Indole-3-acetaldehyde => Indole-3-acetate. Indole-3-acetaldehyde + NAD+ + H2O <=> Indole-3-acetate + NADH + H+ (R02678, EC 1.2.1.3). Catalysed by aldehyde dehydrogenase (NAD+): BMEII0124, BMEII0125, BMEII0141, BMEII0142, BMEII0242, BMEII0282, BMEII0608.
* (Indol-3-yl)acetamide => Indole-3-acetate. (Indol-3-yl)acetamide + H2O <=> Indole-3-acetate + Ammonia (R03096, EC 3.5.1.4). Catalysed by amidase: BMEII1134, BMEII0197.
* 2-Oxoadipate => Glutaryl-CoA. 2-Oxoadipate + CoA + NAD+ <=> Glutaryl-CoA + CO2 + NADH + H+ (R01933, EC 1.2.1.-). Catalysed by dihydrolipoyl dehydrogenase: BMEI0857, BMEI0145, BMEII0744, BMEII0745; 2-oxoglutarate dehydrogenase E2 component (dihydrolipoamide succinyltransferase): BMEI0141.
* Glutaryl-CoA => Crotonoyl-CoA. Glutaryl-CoA + Electron-transferring flavoprotein <=> Crotonoyl-CoA + Reduced electron-transferring flavoprotein + CO2 (R02488, EC 1.3.8.6). Catalysed by glutaryl-CoA dehydrogenase: BMEI0897.
* Crotonoyl-CoA => (S)-3-Hydroxybutanoyl-CoA. (S)-3-Hydroxybutanoyl-CoA <=> Crotonoyl-CoA + H2O (R03026, EC 4.2.1.17). Catalysed by enoyl-CoA hydratase: BMEI1945, BMEII0214, BMEII1021; 3-hydroxyacyl-CoA dehydrogenase / enoyl-CoA hydratase / 3-hydroxybutyryl-CoA epimerase: BMEII0497.
* (S)-3-Hydroxybutanoyl-CoA => Acetoacetyl-CoA. (S)-3-Hydroxybutanoyl-CoA + NAD+ <=> Acetoacetyl-CoA + NADH + H+ (R01975, EC 1.1.1.35). Catalysed by 3-hydroxyacyl-CoA dehydrogenase / enoyl-CoA hydratase / 3-hydroxybutyryl-CoA epimerase: BMEII0497.
* Acetoacetyl-CoA => Acetyl-CoA. 2 Acetyl-CoA <=> CoA + Acetoacetyl-CoA (R00238, EC 2.3.1.9). Catalysed by acetyl-CoA C-acetyltransferase: BMEII0817, BMEI0274, BMEII0496.
* 5-Hydroxyindoleacetaldehyde => 5-Hydroxyindoleacetate. 5-Hydroxyindoleacetaldehyde + NAD+ + H2O <=> 5-Hydroxyindoleacetate + H+ + NADH (R04903, EC 1.2.1.3). Catalysed by aldehyde dehydrogenase (NAD+): BMEII0124, BMEII0125, BMEII0141, BMEII0142, BMEII0242, BMEII0282, BMEII0608.
